Carbapenem biosynthesis - Leptospira tipperaryensis
KEGG pathway laj00332
Organism: Leptospira tipperaryensis (Prokaryotes > Bacteria > Spirochaetota > Leptospira)
Genes are placed on KEGG's reference pathway by orthology. The organism may not use every step.
Class: Metabolism > Biosynthesis of other secondary metabolites

Carbapenems are broad-spectrum beta-lactam antibiotics, which are often considered as the antibiotics of last resort. A naturally occurring carbapenem, thienamycin, was first discovered in Streptomyces cattleya. This diagram shows how a simple carbapenem, carbapenem-3-carboxylate, is synthesized from malonyl-CoA and pyrroline-5-carboxylate. For structurally complex carbapenems, such as thienamycin, olivanic acid, epi-thienamycin and carbapenems of the OA-6129 group, uncertainty remains about the mechanism and timing for the inversion of the C-5 carbapenam bridgehead, the desaturation of the C-2/C-3 bond and the attachment of the C-2 and C-6 side chains.

Reactions
* L-Glutamate => L-Glutamyl 5-phosphate. ATP + L-Glutamate <=> ADP + L-Glutamyl 5-phosphate (R00239, EC 2.7.2.11). Catalysed by glutamate 5-kinase: A0128_14415.
* L-Glutamyl 5-phosphate => L-Glutamate 5-semialdehyde. L-Glutamate 5-semialdehyde + Orthophosphate + NADP+ <=> L-Glutamyl 5-phosphate + NADPH + H+ (R03313, EC 1.2.1.41). Catalysed by glutamate-5-semialdehyde dehydrogenase: A0128_14420.
